MapMan bin: RNA processing > messenger ribonucleoparticle (mRNP) export > TREX/THO mRNP trafficking complex > THO subcomplex > component THOC1/HPR1
Species: Populus trichocarpa
Database: MapMan bin assignment (PLAZA 5.0)
Identifier: 16.10.1.1.1
Parent bin: RNA processing > messenger ribonucleoparticle (mRNP) export > TREX/THO mRNP trafficking complex > THO subcomplex

Genes assigned to this bin (2):
- LOC7455804 (THO complex subunit 1)
- LOC7460257 (THO complex subunit 1)
